# Amino sugar and nucleotide sugar metabolism - Natronomonas moolapensis
KEGG pathway nmo00520
Organism: Natronomonas moolapensis (Prokaryotes > Archaea > Methanobacteriota > Natronomonas)
Projected from a reference pathway through KEGG orthologs, so not all of it need apply to this organism.
Class: Metabolism > Glycan biosynthesis and metabolism

Reactions
alpha-D-Glucose 6-phosphate <=> D-Glucose 1-phosphate. D-Glucose 1-phosphate <=> alpha-D-Glucose 6-phosphate (R00959, EC 5.4.2.2). Catalysed by phosphomannomutase / phosphoglucomutase: pmm1 (Nmlp_3281).
UDP-glucose => UDP-glucuronate. UDP-glucose + H2O + 2 NAD+ <=> UDP-glucuronate + 2 NADH + 2 H+ (R00286, EC 1.1.1.22). Catalysed by UDPglucose 6-dehydrogenase: aglM (Nmlp_3001).
D-Mannose 6-phosphate <=> D-Mannose 1-phosphate (R01818, EC 5.4.2.8). Catalysed by phosphomannomutase / phosphoglucomutase: pmm1.
UDP-glucose <=> UDP-alpha-D-galactose (R00291, EC 5.1.3.2). Catalysed by UDP-glucose 4-epimerase: Nmlp_1944, Nmlp_3641.
alpha-D-Glucose 6-phosphate <=> beta-D-Fructose 6-phosphate (R02740, EC 5.3.1.9). Catalysed by glucose-6-phosphate isomerase: pgi (Nmlp_2148).
alpha-D-Glucose 6-phosphate <=> D-Fructose 6-phosphate (R13199, EC 5.3.1.9). Catalysed by glucose-6-phosphate isomerase: pgi.
D-Glucose 1-phosphate => dTDP-glucose. dTTP + D-Glucose 1-phosphate <=> Diphosphate + dTDP-glucose (R02328, EC 2.7.7.24). Catalysed by glucose-1-phosphate thymidylyltransferase: graD (Nmlp_1425), aglF (Nmlp_3551).
